# Photosynthesis > calvin cycle > transketolase

Organism: Trochodendron aralioides
Source: MapMan bin assignment (PLAZA 5.0)

Genes assigned to this bin (2):
- TAR374G0718
- TAR629G2158

Identifier: 1.2.7
Parent bin: Photosynthesis > calvin cycle
